Carbohydrate-active enzymes of one genome, by CAZy family (locus or protein name [GenBank protein]).
Glycoside Hydrolases (GH) in 66 proteins; GlycosylTransferases (GT) in 50 proteins; Carbohydrate Esterases (CE) in 6 proteins; Carbohydrate-Binding Modules (CBM) in 12 proteins

GH1
  ABKO77_17860 [XBK59049.1]
  ABKO77_19745 (BglA) [XBK59399.1]
  ABKO77_07485 [XBK61554.1]
  ABKO77_16395 (AscB) [XBK58790.1]
  ABKO77_18995 [XBK59259.1]
  ABKO77_00190 [XBK60224.1]
GH2
  ABKO77_05190 [XBK61137.1]
  ABKO77_12640 [XBK58097.1]
  ABKO77_24205 (LacZ) [XBK62679.1]
GH3
  ABKO77_16355 (BglX) [XBK58782.1]
  ABKO77_09515 (NagZ) [XBK62489.1]
GH4
  ABKO77_10260 [XBK62074.1]
  ABKO77_18090 [XBK59095.1]
  ABKO77_00075 [XBK60202.1]
GH5
  ABKO77_02935 [XBK60719.1]
GH8
  ABKO77_22715 [XBK62608.1]
  ABKO77_22680 (BcsZ) [XBK62607.1]
GH13
  ABKO77_15530 (AmyA) [XBK58631.1]
  ABKO77_12055 [XBK62411.1]
  ABKO77_02670 (TreC) [XBK60671.1]
  ABKO77_12535 (TreY) [XBK58076.1]
  ABKO77_00915 [XBK60355.1]
GH18
  ABKO77_10100 [XBK62042.1]
GH18+CBM5+CBM5
  ABKO77_07855 [XBK61628.1]
GH19
  ABKO77_15275 [XBK58586.1]
  ABKO77_08285 [XBK61712.1]
GH19+CBM73
  ABKO77_07865 [XBK61630.1]
GH20
  ABKO77_02690 [XBK60674.1]
GH23
  ABKO77_03455 (SltY) [XBK60813.1]
  ABKO77_07860 (IagB) [XBK61629.1]
  ABKO77_20015 (MltC) [XBK62578.1]
  ABKO77_18225 (MltF) [XBK59122.1]
  ABKO77_14360 (EmtA) [XBK58415.1]
GH23+CBM50+CBM50
  ABKO77_04415 (MltD) [XBK60989.1]
GH24
  ABKO77_07145 [XBK61487.1]
  ABKO77_23490 [XBK60070.1]
  ABKO77_09800 [XBK62494.1]
  ABKO77_22615 (fragment) [XBK59923.1]
  ABKO77_05740 [XBK61240.1]
GH31
  ABKO77_23765 [XBK60124.1]
  ABKO77_07510 [XBK61559.1]
  ABKO77_00525 (YicI) [XBK60280.1]
GH32
  ABKO77_12700 [XBK58108.1]
  ABKO77_16245 [XBK58761.1]
GH36
  ABKO77_23640 [XBK60099.1]
GH37
  ABKO77_14340 [XBK58411.1]
  ABKO77_22600 [XBK59920.1]
GH38
  ABKO77_02650 [XBK60668.1]
  ABKO77_06895 (MngB) [XBK61449.1]
GH43
  ABKO77_03945 [XBK60906.1]
GH43+CBM91
  ABKO77_02765 [XBK60688.1]
GH73
  ABKO77_09385 (FlgJ) [XBK61913.1]
  ABKO77_00920 [XBK60356.1]
GH77
  ABKO77_22125 (MalQ) [XBK59833.1]
GH102
  ABKO77_19390 (MltA) [XBK59336.1]
GH103
  ABKO77_18915 (MltB) [XBK59243.1]
GH186
  ABKO77_09230 (MdoG) [XBK61882.1]
  ABKO77_12120 [XBK62423.1]
GHnc
  ABKO77_00105 [XBK60208.1]
  ABKO77_09470 (YceG) [XBK61930.1]
GT2
  ABKO77_16080 (WcaE) [XBK58729.1]
  ABKO77_17250 [XBK58949.1]
  ABKO77_16100 (WcaA) [XBK58732.1]
  ABKO77_12610 [XBK58091.1]
  ABKO77_17240 [XBK58947.1]
  ABKO77_00660 [XBK60306.1]
  ABKO77_00640 [XBK60302.1]
  ABKO77_22690 (BcsA) [XBK59936.1]
  ABKO77_15990 [XBK58712.1]
  ABKO77_09235 (MdoH) [XBK61883.1]
  ABKO77_20115 (PgaC) [XBK59465.1]
  ABKO77_00710 [XBK60316.1]
  ABKO77_22345 (ArnC) [XBK62602.1]
  ABKO77_20830 (WcaA) [XBK62587.1]
  ABKO77_22270 [XBK59860.1]
  ABKO77_15960 [XBK58706.1]
GT2+GT2
  ABKO77_15975 [XBK58709.1]
GT2+GT4
  ABKO77_15500 [XBK58625.1]
GT4
  ABKO77_16055 (WcaI) [XBK58724.1]
  ABKO77_17245 [XBK58948.1]
  ABKO77_16025 (WcaL) [XBK58718.1]
  ABKO77_00670 [XBK60308.1]
  ABKO77_00675 [XBK60309.1]
GT4+GT2
  ABKO77_17265 [XBK58952.1]
GT5
  ABKO77_22165 (GlgA) [XBK62600.1]
GT9
  ABKO77_00690 (RfaF) [XBK60312.1]
  ABKO77_00680 (RfaQ) [XBK60310.1]
  ABKO77_00685 (RfaC) [XBK60311.1]
GT19
  ABKO77_04265 (LpxB) [XBK60967.1]
GT20
  ABKO77_14900 (OtsA) [XBK58517.1]
GT26
  ABKO77_23005 (WecG) [XBK59985.1]
GT28
  ABKO77_03845 (MurG) [XBK60886.1]
GT30
  ABKO77_00645 (WaaA) [XBK60303.1]
GT35
  ABKO77_22130 (MalP) [XBK59834.1]
  ABKO77_22160 (GlgP) [XBK59840.1]
GT51
  ABKO77_04110 (MrcB) [XBK60936.1]
  ABKO77_22035 (MrcA) [XBK59815.1]
  ABKO77_21170 (MtgA) [XBK59659.1]
  ABKO77_18075 (PbpC) [XBK59092.1]
GT56
  ABKO77_23015 [XBK59987.1]
GT83
  ABKO77_22330 (ArnT) [XBK59872.1]
GT111+GT8
  ABKO77_17225 [XBK58944.1]
GT119
  ABKO77_06550 (MrdB) [XBK61391.1]
  ABKO77_03840 (FtsW) [XBK60885.1]
GT120
  ABKO77_23010 (WzyE) [XBK59986.1]
GTnc
  ABKO77_15495 [XBK58624.1]
  ABKO77_16090 (WcaC) [XBK58730.1]
CE4
  ABKO77_08890 (PuuE) [XBK61821.1]
CE4+GH153
  ABKO77_20110 (PgaB) [XBK59464.1]
CE8
  ABKO77_07195 [XBK61496.1]
CE9
  ABKO77_06700 (NagA) [XBK61412.1]
CE11
  ABKO77_03875 (LpxC) [XBK60892.1]
CEnc
  ABKO77_10265 (ChbG) [XBK62075.1]
CBM34+GH13
  ABKO77_04865 (MalZ) [XBK61073.1]
CBM48+GH13
  ABKO77_12530 (GlgX) [XBK58075.1]
  ABKO77_22180 (GlgB) [XBK59843.1]
  ABKO77_22175 (GlgX) [XBK59842.1]
  ABKO77_12540 (TreZ) [XBK58077.1]
CBM50
  ABKO77_19150 (NlpD) [XBK59289.1]
  ABKO77_14700 (MepM) [XBK58480.1]
  ABKO77_19680 (ActS) [XBK59387.1]

This is Enterobacter roggenkampii 2024CK-00478.